Citric Acid Cycle in Polaromonas jejuensis NBRC 106434
Subsystem of EMBL GEMs Polaromonas jejuensis NBRC 106434, a genome-scale metabolic model of Polaromonas jejuensis NBRC 106434. It holds 13 reactions and 22 genes.
The model file names no subsystems; reactions are grouped by the subsystem or pathway that their identifiers have in BiGG, VMH, KEGG or MetaCyc, so a group may be only a fragment of its pathway.

- CoA + S Succinyldihydrolipoamide → Succinyl-CoA + Dihydrolipoamide in the cytosol. Oxoglutarate dehydrogenase (dihydrolipoamide S-succinyltransferase) (EC 2.3.1.61), encoded by WP_068832595.1.
- ATP + CoA + Succinate ⇌ ADP + Phosphate + Succinyl-CoA in the cytosol. Succinyl-CoA synthetase (ADP-forming) (EC 6.2.1.5), encoded by WP_068834868.1 and WP_068834869.1.
- Fumarate + H2O ⇌ L-Malate in the cytosol. Fumarase (EC 4.2.1.2), encoded by WP_068832198.1 or WP_068832296.1.
- L-Malate + NAD+ ⇌ H+ + NADH + Oxaloacetate in the cytosol. Malate dehydrogenase (EC 1.1.1.37), encoded by WP_068831303.1 or WP_068835325.1.
- Acetyl-CoA + H2O + Oxaloacetate → Citrate + CoA + H+ in the cytosol. Citrate synthase (EC 2.3.3.3), encoded by WP_068835332.1.
- ATP + Citrate + CoA → Acetyl-CoA + ADP + Oxaloacetate + Phosphate in the cytosol. ATP-Citrate lyase (EC 4.1.3.6), encoded by WP_068831245.1 and WP_068831246.1.
- Citrate ⇌ Isocitrate in the cytosol. Aconitase (EC 4.2.1.3), encoded by WP_068835314.1 or WP_068835322.1.
- Cis-Aconitate + H2O ⇌ Isocitrate in the cytosol. Aconitase (half-reaction B, Isocitrate hydro-lyase) (EC 4.2.1.3), encoded by WP_068835314.1 or WP_068835322.1.
- Isocitrate + NADP+ ⇌ 2-Oxoglutarate + CO2 + NADPH in the cytosol. Isocitrate dehydrogenase (NADP) (EC 1.1.1.42), encoded by WP_068831202.1 or WP_068832686.1.
- 2-Oxoglutarate + CoA + NAD+ → CO2 + NADH + Succinyl-CoA in the cytosol. 2-Oxogluterate dehydrogenase (EC 2.3.1.61), encoded by (WP_068832594.1 and WP_068832595.1 and WP_068832596.1) or (WP_068832594.1 and WP_068832595.1 and WP_068834614.1).
- Citrate ⇌ Cis-Aconitate + H2O in the cytosol. Aconitase (half-reaction A, Citrate hydro-lyase) (EC 4.2.1.3), encoded by WP_068835314.1 or WP_068835322.1.
- Citrate → Acetate + Oxaloacetate in the cytosol. Citrate lyase (EC 4.1.3.6), encoded by WP_068832259.1.
- FADH2 + Fumarate → FAD + Succinate in the cytosol. Succinate dehydrogenase (EC 1.3.5.1), encoded by WP_068835327.1 and WP_068835328.1 and WP_068835329.1 and WP_068835330.1.